Peptidoglycan biosynthesis in Trujillonella endophytica

Class: Cell wall biogenesis. Proteins placed by automatic annotation (unreviewed entries).

Member: D-alanine--D-alanine ligase (EC 6.3.2.4). Genes: ddl (SAMN05660991_02237, A0A1H8THM4), ddl (SAMN05660991_03391, A0A1H8VAW8)
  2 D-alanine + ATP = D-alanyl-D-alanine + ADP + phosphate + H(+) [RHEA:11224]
Member: UDP-N-acetylmuramate dehydrogenase (EC 1.3.1.98). Genes: murB (SAMN05660991_01084, A0A1H8RFW0)
  UDP-N-acetyl-alpha-D-muramate + NADP(+) = UDP-N-acetyl-3-O-(1-carboxyvinyl)-alpha-D-glucosamine + NADPH + H(+) [RHEA:12248]
Member: UDP-N-acetylmuramoyl-L-alanine--D-glutamate ligase (EC 6.3.2.9); UDP-N-acetylmuramoyl-L-alanine--L-glutamate ligase (EC 6.3.2.53). Genes: murD2 (SAMN05660991_01071, A0A1H8RG10)
  UDP-N-acetyl-alpha-D-muramoyl-L-alanine + D-glutamate + ATP = UDP-N-acetyl-alpha-D-muramoyl-L-alanyl-D-glutamate + ADP + phosphate + H(+) [RHEA:16429]
  UDP-N-acetyl-alpha-D-muramoyl-L-alanine + L-glutamate + ATP = UDP-N-acetyl-alpha-D-muramoyl-L-alanyl-L-glutamate + ADP + phosphate + H(+) [RHEA:58816]
Member: UDP-N-acetylglucosamine 1-carboxyvinyltransferase (EC 2.5.1.7). Genes: murA (SAMN05660991_02331, A0A1H8TL30)
  phosphoenolpyruvate + UDP-N-acetyl-alpha-D-glucosamine = UDP-N-acetyl-3-O-(1-carboxyvinyl)-alpha-D-glucosamine + phosphate [RHEA:18681]
Member: UDP-N-acetylmuramate--L-alanine ligase (EC 6.3.2.8). Genes: murC (SAMN05660991_02635, A0A1H8U2N3)
  UDP-N-acetyl-alpha-D-muramate + L-alanine + ATP = UDP-N-acetyl-alpha-D-muramoyl-L-alanine + ADP + phosphate + H(+) [RHEA:23372]
Member: UDP-N-acetylmuramoyl-L-alanyl-D-glutamate--2,6-diaminopimelate ligase (EC 6.3.2.13). Genes: murE (SAMN05660991_02640, A0A1H8U2T6)
  UDP-N-acetyl-alpha-D-muramoyl-L-alanyl-D-glutamate + meso-2,6-diaminopimelate + ATP = UDP-N-acetyl-alpha-D-muramoyl-L-alanyl-gamma-D-glutamyl-meso-2,6-diaminopimelate + ADP + phosphate + H(+) [RHEA:23676]
Member: UDP-N-acetylmuramoyl-tripeptide--D-alanyl-D-alanine ligase (EC 6.3.2.10). Genes: murF (SAMN05660991_02639, A0A1H8U409)
  D-alanyl-D-alanine + UDP-N-acetyl-alpha-D-muramoyl-L-alanyl-gamma-D-glutamyl-meso-2,6-diaminopimelate + ATP = UDP-N-acetyl-alpha-D-muramoyl-L-alanyl-gamma-D-glutamyl-meso-2,6-diaminopimeloyl-D-alanyl-D-alanine + ADP + phosphate + H(+) [RHEA:28374]
Member: phospho-N-acetylmuramoyl-pentapeptide-transferase (EC 2.7.8.13). Genes: mraY (SAMN05660991_02638, A0A1H8U3Y8)
  UDP-N-acetyl-alpha-D-muramoyl-L-alanyl-gamma-D-glutamyl-meso-2,6-diaminopimeloyl-D-alanyl-D-alanine + di-trans,octa-cis-undecaprenyl phosphate = di-trans,octa-cis-undecaprenyl diphospho-N-acetyl-alpha-D-muramoyl-L-alanyl-D-glutamyl-meso-2,6-diaminopimeloyl-D-alanyl-D-alanine + UMP [RHEA:28386]
Member: undecaprenyldiphospho-muramoylpentapeptide beta-N-acetylglucosaminyltransferase (EC 2.4.1.227). Genes: murG (SAMN05660991_02636, A0A1H8U2Q1)
  di-trans,octa-cis-undecaprenyl diphospho-N-acetyl-alpha-D-muramoyl-L-alanyl-D-glutamyl-meso-2,6-diaminopimeloyl-D-alanyl-D-alanine + UDP-N-acetyl-alpha-D-glucosamine = di-trans,octa-cis-undecaprenyl diphospho-[N-acetyl-alpha-D-glucosaminyl-(1->4)]-N-acetyl-alpha-D-muramoyl-L-alanyl-D-glutamyl-meso-2,6-diaminopimeloyl-D-alanyl-D-alanine + UDP + H(+) [RHEA:31227]
Member: UDP-N-acetyl-alpha-D-muramoyl-L-alanyl-L-glutamate epimerase (EC 5.1.1.23). Genes: murL (SAMN05660991_01072, A0A1H8RF84)
  UDP-N-acetyl-alpha-D-muramoyl-L-alanyl-L-glutamate + ATP + H2O = UDP-N-acetyl-alpha-D-muramoyl-L-alanyl-D-glutamate + AMP + diphosphate + H(+) [RHEA:58812]
Other members. Genes: SAMN05660991_01041 (A0A1H8R7E4)
